Lipopolysaccharide Biosynthesis / Recycling in Planomicrobium okeanokoites Marseille P2029
Subsystem of EMBL GEMs Planomicrobium okeanokoites Marseille P2029, a genome-scale metabolic model of Planomicrobium okeanokoites Marseille P2029. It holds 4 reactions.
The model file names no subsystems; reactions are grouped by the subsystem or pathway that their identifiers have in BiGG, VMH, KEGG or MetaCyc, so a group may be only a fragment of its pathway.

1. Galactosyltransferase LPS O antigen biosynthesis (OGLT)
   Undecaprenyl phosphate + UDPgalactose → UMP + Undecaprenyl-diphosphate-galactose  (cytosol)

2. Rhamnosyl transferase LPS O antigen biosynthesis (ORLT)
   DTDP-L-rhamnose + Undecaprenyl-diphosphate-galactose → DTDP + H+ + Undecaprenyl-diphosphate-galactose-rhamnose  (cytosol)

3. Mannosyl transferase LPS O antigen biosynthesis (OMLT)
   GDP-D-mannose + Undecaprenyl-diphosphate-galactose-rhamnose → GDP + H+ + Undecaprenyl-diphosphate-galactose-rhamnose-mannose  (cytosol)

4. Abequosyl transferase LPS O antigen biosynthesis (OALT)
   Undecaprenyl-diphosphate-galactose-rhamnose-mannose + CDP-abequose → CDP + H+ + Undecaprenyl diphosphate galactose-rhamnose-mannose-abequose  (cytosol)